Organism: Populus trichocarpa
Source: PoplarCyc Gramene table (computationally predicted pathway/genome database)

Reactions in order:
1. S-adenosyl-L-methionine + O-phosphoethanolamine => H+ + S-adenosyl-L-homocysteine + N-methylethanolamine phosphate (EC 2.1.1.103)
   enzyme: phosphoethanolamine N-methyltransferase, encoded by GDPS-50536, GDPS-52113, GDPS-53474
2. S-adenosyl-L-methionine + N-methylethanolamine phosphate => H+ + N-dimethylethanolamine phosphate + S-adenosyl-L-homocysteine (EC 2.1.1.103)
   enzyme: phosphoethanolamine N-methyltransferase, encoded by GDPS-50536, GDPS-52113, GDPS-53474
3. H+ + N-dimethylethanolamine phosphate + CTP => CDP-N-dimethylethanolamine + diphosphate (EC 2.7.7)
   no enzyme is linked to this step in the database
4. CDP-N-dimethylethanolamine + a 1,2-diacyl-sn-glycerol => a phosphatidyl-N-dimethylethanolamine + CMP + H+ (EC 2.7.8)
   no enzyme is linked to this step in the database
5. S-adenosyl-L-methionine + a phosphatidyl-N-dimethylethanolamine => a phosphatidylcholine + S-adenosyl-L-homocysteine + H+ (EC 2.1.1.71)
   no enzyme is linked to this step in the database

Genes (3): GDPS-50536, GDPS-52113, GDPS-53474

The pathway described above is: phosphatidylcholine biosynthesis IV

Identifier: PWY4FS-4
Pathway class: Phosphatidylcholine Biosynthesis
Evidence in the reference record: experimental
References: PMID 7998981, 16666464, 16666397

Summary (from the reference record of this pathway):
Phosphatidylcholine is one of the major constituents of membrane phospholipids (see phospholipid biosynthesis II). The phosphatidylcholine biosynthetic pathways vary among different organisms. There are at least four alternative routes have been reported in plants. Two additional routes were reported in animals[PMID 438165] and bacteria[PMID 10858449]. 1) The Kennedy pathway (phosphatidylcholine biosynthesis I) depends on choline kinase and on the availability of choline. 2) The second pathway (phosphatidylcholine biosynthesis II) depends on three consecutive N-methylation steps that are carried out on phospho-bases, phosphoethanolamine, phospho-N-methylethanolamine, and phospho-N-dimethylethanolamine. 3) The third pathway (phosphatidylcholine biosynthesis IV) depends on an initial N-methylation with phospho-base phosphoethanolamine, and followed by two downstream N-methylations on phosphatidyl-bases, phosphatidyl-N-methylethanolamine and phosphatidyl-N-dimethylethanolamine. In plants, phosphatidyl-N-methylethanolamine is believed to be derived from CDP-methylethanolamine, whereas in animals, it is a direct methylation product from phosphatidylethanolamine[PMID 438165]. 4) The forth pathway (depicted here) depends on two N-methylations with phospho-base phosphoethanolamine and phospho-N-methylethanolamine, followed by a downstream N-methylation on phosphatidyl-base phosphatidyl-N-dimethylethanolamine. Radio tracer experiments with crude cell extracts suggested such a pathway in carrot[PMID 16666464] and in olive[PMID 7998981].
